One subsystem of phaeogem Schizocladia ischiensis, a genome-scale metabolic model of Schizocladia ischiensis: 4 reactions and 14 genes.

- malonyl-CoA + α-linolenoyl-CoA + H+ → (11Z,14Z,17Z)-3-oxoicosatrienoyl-CoA + CoA + CO2 in the cytosol. RXN-13441, encoded by (S_ischiensis_contig8_19608_1) or (S_ischiensis_contig4_11913_1) or (S_ischiensis_contig24_7425_1) or (S_ischiensis_contig14_3241_1) or (S_ischiensis_contig1_892_1) or (S_ischiensis_contig17_4437_1).
- (11Z,14Z,17Z)-3-oxoicosatrienoyl-CoA + NAD(P)H + H+ → (3R,11Z,14Z,17Z)-3-hydroxyicosatrienoyl-CoA + NAD(P)+ in the cytosol. RXN-12994, encoded by (S_ischiensis_contig20_5939_1) or (S_ischiensis_contig8_19629_1) or (S_ischiensis_contig44_13166_1).
- (3R,11Z,14Z,17Z)-3-hydroxyicosatrienoyl-CoA → (2E,11Z,14Z,17Z)-icosatetraenoyl-CoA + H2O in the cytosol. RXN-13001, encoded by (S_ischiensis_contig2_5302_1) or (S_ischiensis_contig33_10322_1) or (S_ischiensis_contig73_18722_1).
- (2E,11Z,14Z,17Z)-icosatetraenoyl-CoA + NADH + H+ → (11Z,14Z,17Z)-icosatrienoyl-CoA + NAD+ in the cytosol. RXN-12997, encoded by (S_ischiensis_contig1_163_1) or (S_ischiensis_contig32_10201_1).

Genes: S_ischiensis_contig20_5939_1, S_ischiensis_contig8_19629_1, S_ischiensis_contig44_13166_1, S_ischiensis_contig1_163_1, S_ischiensis_contig32_10201_1, S_ischiensis_contig2_5302_1, S_ischiensis_contig33_10322_1, S_ischiensis_contig73_18722_1, S_ischiensis_contig8_19608_1, S_ischiensis_contig4_11913_1, S_ischiensis_contig24_7425_1, S_ischiensis_contig14_3241_1, S_ischiensis_contig1_892_1, S_ischiensis_contig17_4437_1

Subsystem: icosapentaenoate biosynthesis III (8-desaturase, mammals)